MapMan bin: Protein homeostasis > proteolysis > metallopeptidase activities > FtsH endopeptidase activities > FtsH plastidial protease complexes > component FtsH7/9
Species: Daucus carota
Database: MapMan bin assignment (PLAZA 5.0)
Identifier: 19.4.5.8.2.2
Parent bin: Protein homeostasis > proteolysis > metallopeptidase activities > FtsH endopeptidase activities > FtsH plastidial protease complexes

Genes assigned to this bin (2):
- DCAR_005895
- DCAR_007391
